TCA cycle I (prokaryotic) in Roseitalea porphyridii
Subsystem of Roseitalea-porphyridii (paromita98/RECONSTRUCTION-OF-GENOME-SCALE-METABOLIC-MODEL), a genome-scale metabolic model of Roseitalea porphyridii. It holds 29 reactions and 8 genes.

1. (S)-malate:NAD+ oxidoreductase, EC 1.1.1.37
   NAD + L-Malate <=> H+ + NADH + Oxaloacetate  (cytosol)
   Genes: NZ_CP036532_1_59208_60149

2. acetyl-CoA:oxaloacetate C-acetyltransferase (thioester-hydrolysing), EC 2.3.3.3, 2.3.3.16, 2.3.3.1, 4.1.3.7
   H2O + Acetyl-CoA + Oxaloacetate => H+ + CoA + Citrate  (cytosol)

3. citrate hydroxymutase, EC 4.2.1.3, 4.2.1.4
   Citrate <=> Isocitrate  (cytosol)

4. Isocitrate:NADP+ oxidoreductase (decarboxylating), EC 1.1.1.42
   NADP + Isocitrate => CO2 + 2-Oxoglutarate + NADPH  (cytosol)
   Genes: NZ_CP036532_1_2137393_2138607

5. Isocitrate:NADP+ oxidoreductase (decarboxylating), EC 1.1.1.42
   NADP + Isocitrate <=> H+ + NADPH + Oxalosuccinate  (cytosol)
   Genes: NZ_CP036532_1_2137393_2138607

6. oxalosuccinate carboxy-lyase (2-oxoglutarate-forming), EC 1.1.1.42
   H+ + Oxalosuccinate => CO2 + 2-Oxoglutarate  (cytosol)
   Genes: NZ_CP036532_1_2137393_2138607

7. Isocitrate:NADP+ oxidoreductase, EC 1.1.1.42
   NADP + D-threo-Isocitric acid <=> H+ + NADPH + Oxalosuccinate  (cytosol)
   Genes: NZ_CP036532_1_2137393_2138607

8. Isocitrate:NADP+ oxidoreductase, EC 1.1.1.42
   NADP + D-erythro-Isocitric acid <=> H+ + NADPH + Oxalosuccinate  (cytosol)
   Genes: NZ_CP036532_1_2137393_2138607

9. isocitrate hydro-lyase (cis-aconitate-forming), EC 4.2.1.3, 4.2.1.4
   Isocitrate <=> H2O + cis-Aconitate  (cytosol)

10. citrate hydro-lyase (cis-aconitate-forming), EC 4.2.1.3, 4.2.1.4
   Citrate <=> H2O + cis-Aconitate  (cytosol)

11. isocitrate hydro-lyase (cis-aconitate-forming), EC 4.2.1.3, 4.2.1.4
   D-threo-Isocitric acid <=> H2O + cis-Aconitate  (cytosol)

12. isocitrate hydro-lyase (cis-aconitate-forming), EC 4.2.1.3, 4.2.1.4
   D-erythro-Isocitric acid <=> H2O + cis-Aconitate  (cytosol)

13. citrate hydroxymutase, EC 4.2.1.3, 4.2.1.4
   Citrate <=> D-threo-Isocitric acid  (cytosol)

14. Isocitrate:NADP+ oxidoreductase (decarboxylating), EC 1.1.1.42
   NADP + D-threo-Isocitric acid => CO2 + 2-Oxoglutarate + NADPH  (cytosol)
   Genes: NZ_CP036532_1_2137393_2138607

15. citrate hydroxymutase, EC 4.2.1.3, 4.2.1.4
   Citrate <=> D-erythro-Isocitric acid  (cytosol)

16. Isocitrate:NADP+ oxidoreductase (decarboxylating), EC 1.1.1.42
   NADP + D-erythro-Isocitric acid => CO2 + 2-Oxoglutarate + NADPH  (cytosol)
   Genes: NZ_CP036532_1_2137393_2138607

17. (S)-Malate:oxygen oxidoreductase, EC 1.1.5.4, 1.1.3.3
   O2 + L-Malate => H2O2 + Oxaloacetate  (cytosol)

18. (S)-malate hydro-lyase (fumarate-forming), EC 4.2.1.2
   L-Malate <=> H2O + Fumarate  (cytosol)
   Genes: NZ_CP036532_1_2222464_2224083 or NZ_CP036532_1_480762_482141

19. fumarate reductase, EC 1.3.5.1
   Fumarate + Menaquinol 8 => Succinate + Menaquinone 8  (cytosol)
   Genes: NZ_CP036532_1_3395748_3395062 or NZ_CP036532_1_3399577_3397775

20. Succinate:CoA ligase (ADP-forming), EC 6.2.1.5
   ATP + CoA + Succinate <=> Phosphate + ADP + Succinyl-CoA  (cytosol)
   Genes: NZ_CP036532_1_60803_61987 and NZ_CP036532_1_62009_62893

21. fumarate reductase complex (i.e. FRD, involved in anaerobic respiration, repressed in aerobic respiration), EC 1.3.5.1
   Succinate + Ubiquinone-8 => Fumarate + Ubiquinol-8  (cytosol)
   Genes: NZ_CP036532_1_3395748_3395062 or NZ_CP036532_1_3399577_3397775

22. fumarate reductase, EC 1.3.5.1
   Fumarate + 2-Demethylmenaquinol 8 => Succinate + 2-Demethylmenaquinone 8  (cytosol)
   Genes: NZ_CP036532_1_3395748_3395062 or NZ_CP036532_1_3399577_3397775

23. Succinic dehydrogenase, EC 1.3.5.1
   Succinate + Ubiquinone-6 => Fumarate + Ubiquinol-6  (cytosol)
   Genes: NZ_CP036532_1_3395748_3395062 or NZ_CP036532_1_3399577_3397775

24. succinate dehydrogenase (menaquinol 7:0 proton), EC 1.3.5.1
   Fumarate [cytosol] + mql7 [extracellular space] <=> Succinate [cytosol] + Menaquinone 7 [extracellular space]
   Genes: NZ_CP036532_1_3395748_3395062 or NZ_CP036532_1_3399577_3397775

25. succinate dehydrogenase (methylmenaquinol 7: 0proton), EC 1.3.5.1
   Fumarate [cytosol] + methymenaquinol 7 [extracellular space] => Succinate [cytosol] + methylmenaquinone 7 [extracellular space]
   Genes: NZ_CP036532_1_3395748_3395062 or NZ_CP036532_1_3399577_3397775

26. Malate dehydrogenase (menaquinone 8 as acceptor), EC 1.1.5.4, 1.1.3.3
   L-Malate + Menaquinone 8 => Oxaloacetate + Menaquinol 8  (cytosol)

27. Itaconate:CoA ligase (ADP-forming), EC 6.2.1.5
   H+ + ATP + CoA + Itaconate <=> Phosphate + ADP + Itaconyl-CoA  (cytosol)
   Genes: NZ_CP036532_1_60803_61987 and NZ_CP036532_1_62009_62893

28. FAD-dependent malate dehydrogenase, EC 1.1.5.4, 1.1.3.3
   L-Malate + Ubiquinone-8 => Oxaloacetate + Ubiquinol-8  (cytosol)

29. MDH4, EC 1.1.5.4, 1.1.3.3
   L-Malate + Menaquinone6 => Oxaloacetate + Menaquinol6  (cytosol)

Genes: NZ_CP036532_1_2137393_2138607, NZ_CP036532_1_59208_60149, NZ_CP036532_1_60803_61987, NZ_CP036532_1_62009_62893, NZ_CP036532_1_2222464_2224083, NZ_CP036532_1_480762_482141, NZ_CP036532_1_3395748_3395062, NZ_CP036532_1_3399577_3397775